One subsystem of EMBL GEMs Xylanimonas cellulosilytica DSM 15894, a genome-scale metabolic model of Xylanimonas cellulosilytica DSM 15894: 5 reactions and 2 genes.
The model file names no subsystems; reactions are grouped by the subsystem or pathway that their identifiers have in BiGG, VMH, KEGG or MetaCyc, so a group may be only a fragment of its pathway.

1. Dehydroshikimate dehydratase, EC 4.2.1.118
   3-Dehydroshikimate -> H2O + 3,4-Dihydroxybenzoate  (cytosol)

2. Protocatechuate 3 4 dioxygenase, EC 1.13.11.3
   O2 + 3,4-Dihydroxybenzoate -> 2 H+ + Cis,cis-Butadiene-1,2,4-tricarboxylate  (cytosol)

3. MUCCY kt, EC 5.5.1.2
   H+ + Cis,cis-Butadiene-1,2,4-tricarboxylate -> 4-Carboxymuconolactone  (cytosol)

4. 3-oxoadipate enol-lactone hydrolase, EC 3.1.1.24
   H2O + 5-Oxo-4,5-dihydrofuran-2-acetate -> H+ + 3-Oxoadipate  (cytosol)
   Genes: WP_012878394.1 or WP_012878526.1

5. 3-oxoadipate CoA-transferase, EC 2.8.3.6
   Succinyl-CoA + 3-Oxoadipate -> 3-Oxoadipyl-CoA + Succinate  (cytosol)

Subsystem: Aromatic Compounds Degradation, B Ketoadipate pathway